Pathway: Peroxisome - Bacteroides zoogleoformans
KEGG pathway bzg04146
Organism: Bacteroides zoogleoformans (Prokaryotes > Bacteria > Bacteroidota > Bacteroides)
Derived from the reference map by orthology, which does not show that the pathway is active here.
Class: Cellular Processes > Transport and catabolism

Genes
  C4H11_02875: long-chain fatty acid--CoA ligase [K01897; EC 6.2.1.3]
  C4H11_07295: long-chain fatty acid--CoA ligase [K01897; EC 6.2.1.3]
  C4H11_11585: long-chain fatty acid--CoA ligase [K01897; EC 6.2.1.3]
  C4H11_13640: long-chain fatty acid--CoA ligase [K01897; EC 6.2.1.3]
  C4H11_00835: superoxide dismutase [K04564; EC 1.15.1.1]
